Organism: Chitinimonas arctica R3-44, genome GCF_007431345.1 (Betaproteobacteria); 7 of 12 orthologous groups of one pathway present.

- ribA, GTP cyclohydrolase II (COG0807; EC 3.5.4.25): FNU76_RS19855 (WP_144279813.1, 367 aa)
  GTP + 4 H2O = 2,5-diamino-6-hydroxy-4-(5-phosphoribosylamino)-pyrimidine + formate + 2 phosphate + 3 H(+)
- RibD1, Diaminohydroxyphosphoribosylaminopyrimidine deaminase (COG0117; EC 3.5.4.26): FNU76_RS19840 (WP_144279810.1, 368 aa)
  2,5-diamino-6-hydroxy-4-(5-phosphoribosylamino)-pyrimidine + H2O + H(+) = 5-amino-6-(5-phospho-D-ribosylamino)uracil + NH4(+)
- RibD2, 5-amino-6-(5-phosphoribosylamino)uracil reductase (COG1985; EC 1.1.1.193): FNU76_RS19840 (WP_144279810.1, 368 aa)
  5-amino-6-(5-phospho-D-ribitylamino)uracil + NADP(+) = 5-amino-6-(5-phospho-D-ribosylamino)uracil + NADPH + H(+)
- RibB, 3,4-dihydroxy-2-butanone 4-phosphate synthase (COG0108; EC 4.1.99.12): FNU76_RS14220 (WP_144278810.1, 228 aa), FNU76_RS19855 (WP_144279813.1, 367 aa)
  D-ribulose 5-phosphate = (2S)-2-hydroxy-3-oxobutyl phosphate + formate + H(+)
- RibE, 6,7-dimethyl-8-ribityllumazine synthase (COG0054; EC 2.5.1.78): FNU76_RS19860 (WP_144279814.1, 154 aa)
  (2S)-2-hydroxy-3-oxobutyl phosphate + 5-amino-6-(D-ribitylamino)uracil = 6,7-dimethyl-8-(1-D-ribityl)lumazine + phosphate + 2 H2O + H(+)
- RibC, Riboflavin synthase (COG0307; EC 2.5.1.9): FNU76_RS19850 (WP_144279812.1, 212 aa)
  2 6,7-dimethyl-8-(1-D-ribityl)lumazine + H(+) = 5-amino-6-(D-ribitylamino)uracil + riboflavin
- RibF1, FAD synthase (COG0196; EC 2.7.7.2): FNU76_RS01005 (WP_143855966.1, 314 aa)
  FMN + ATP + H(+) = FAD + diphosphate
Not found in this genome: gch3 (COG2429), ArfB (COG1402), RibCA (COG1731), RifK (COG1339), RibL (COG0615)

Pathway or system: Riboflavin/FAD biosynthesis.
